Carbohydrate-active enzymes of one genome, by CAZy family (locus or protein name [GenBank protein]).
Glycoside Hydrolases (GH) in 10 proteins; GlycosylTransferases (GT) in 27 proteins; Carbohydrate Esterases (CE) in 2 proteins; Carbohydrate-Binding Modules (CBM) in 4 proteins

GH3
  ACPT8N_00175 (NagZ) [XRO42676.1]
GH23
  ACPT8N_00575 [XRO42752.1]
  ACPT8N_02795 (MltF) [XRO43161.1]
  ACPT8N_01000 (MltC) [XRO42831.1]
GH24
  ACPT8N_05245 [XRO42011.1]
GH31
  ACPT8N_04305 [XRO43417.1]
GH77
  ACPT8N_06245 (MalQ) [XRO42187.1]
GH102
  ACPT8N_03820 (MltA) [XRO43343.1]
GT2
  ACPT8N_07090 (LsgF) [XRO42335.1]
  ACPT8N_01660 [XRO42955.1]
  ACPT8N_08595 [XRO42608.1]
  ACPT8N_07095 (LsgE) [XRO42336.1]
GT4
  ACPT8N_02150 [XRO43039.1]
  ACPT8N_07105 (LsgC) [XRO42338.1]
GT5
  ACPT8N_06265 (GlgA) [XRO42191.1]
GT8
  ACPT8N_03050 [XRO43462.1]
GT9
  ACPT8N_01440 [XRO42913.1]
  ACPT8N_08125 (WaaF) [XRO42528.1]
  ACPT8N_03065 [XRO43206.1]
GT19
  ACPT8N_08340 (LpxB) [XRO42569.1]
GT25
  ACPT8N_00895 [XRO42815.1]
  ACPT8N_07100 (LsgD) [XRO42337.1]
  ACPT8N_02140 [XRO43037.1]
  ACPT8N_02155 [XRO43040.1]
GT28
  ACPT8N_04615 (MurG) [XRO41901.1]
GT30
  ACPT8N_01665 (WaaA) [XRO42956.1]
GT35
  ACPT8N_06270 [XRO42192.1]
GT41
  ACPT8N_06240 [XRO43478.1]
GT51
  ACPT8N_05095 (MrcB) [XRO41987.1]
  ACPT8N_00565 (MtgA) [XRO42750.1]
  ACPT8N_02925 [XRO43185.1]
GT52
  ACPT8N_07110 (LsgB) [XRO42339.1]
GT107+GT107
  ACPT8N_08585 [XRO42606.1]
GT119
  ACPT8N_04425 (RodA) [XRO43440.1]
  ACPT8N_04610 (FtsW) [XRO41900.1]
CE9
  ACPT8N_07810 (NagA) [XRO42467.1]
CE11
  ACPT8N_04645 (LpxC) [XRO41907.1]
CBM48+GH13
  ACPT8N_06250 (GlgB) [XRO42188.1]
  ACPT8N_06255 (GlgX) [XRO42189.1]
CBM50
  ACPT8N_01185 (NlpD) [XRO42867.1]
CBM50+CBM50
  ACPT8N_04240 [XRO43404.1]

Together, these records describe Haemophilus sp. HN_Hi07.